7,8-dihydroneopterin triphosphate biosynthesis in Paenibacillus baekrokdamisoli

Class: Cofactor biosynthesis. Proteins placed by automatic annotation (unreviewed entries).

Sub-pathway: 7,8-dihydroneopterin triphosphate from GTP
Step 1 of 1: GTP cyclohydrolase I (EC 3.5.4.16). Genes: folE (Back11_40360, A0A3G9JA23)
  GTP + H2O = 7,8-dihydroneopterin 3'-triphosphate + formate + H(+) [RHEA:17473]
